Pentose and glucuronate interconversions - Suncus etruscus (white-toothed pygmy shrew)
KEGG pathway setr00040
Organism: Suncus etruscus (white-toothed pygmy shrew) (Eukaryotes > Animals > Mammals > Eulipotyphla)
The steps and any description are KEGG's general ones. This genome's genes are matched to them by orthology.
Class: Metabolism > Carbohydrate metabolism

Glucuronate pathway (uronate pathway) (module M00014, complete in this genome)
Step 1: UDP-glucose <=> UDP-glucuronate. UDP-glucose + H2O + 2 NAD+ <=> UDP-glucuronate + 2 NADH + 2 H+ (R00286, EC 1.1.1.22). Catalysed by UDPglucose 6-dehydrogenase: UGDH (126032522).
Step 2: UDP-glucuronate <=> beta-D-Glucuronoside. UDP-glucuronate + ROH <=> UDP + beta-D-Glucuronoside (R01383, EC 2.4.1.17). Catalysed by glucuronosyltransferase: 126002074, 126032163, 126032359, 126032360, 126032361.
Step 3: beta-D-Glucuronoside => D-Glucuronate. H2O + beta-D-Glucuronoside <=> D-Glucuronate + Alcohol (R01478, EC 3.2.1.31). Catalysed by beta-glucuronidase: GUSB (126031220); klotho: KL (126016196).
Step 4: D-Glucuronate <=> L-Gulonate. L-Gulonate + NADP+ <=> D-Glucuronate + NADPH + H+ (R01481, EC 1.1.1.2). Catalysed by alcohol dehydrogenase (NADP+): AKR1A1 (126011209).
Step 5: L-Gulonate <=> 3-Dehydro-L-gulonate. L-Gulonate + NAD+ <=> 3-Dehydro-L-gulonate + NADH + H+ (R02640, EC 1.1.1.45). Catalysed by L-gulonate 3-dehydrogenase: CRYL1 (126020960).
Step 6: 3-Dehydro-L-gulonate <=> L-Xylulose. Reaction R01905. No gene is listed for this step.
Step 7: L-Xylulose <=> Xylitol. Xylitol + NADP+ <=> L-Xylulose + NADPH + H+ (R01904, EC 1.1.1.10). Catalysed by L-xylulose reductase: DCXR (126013651).
Step 8: Xylitol <=> D-Xylulose. Xylitol + NAD+ <=> D-Xylulose + NADH + H+ (R01896, EC 1.1.1.14). Catalysed by L-iditol 2-dehydrogenase: SORD (126020903).
Step 9: D-Xylulose <=> D-Xylulose 5-phosphate. ATP + D-Xylulose <=> ADP + D-Xylulose 5-phosphate (R01639, EC 2.7.1.17). Catalysed by xylulokinase: XYLB (125998132).

Further reactions
- D-Glucose 1-phosphate => UDP-glucose. UTP + D-Glucose 1-phosphate <=> Diphosphate + UDP-glucose (R00289, EC 2.7.7.9). Catalysed by UTP--glucose-1-phosphate uridylyltransferase: UGP2 (126024135).
- Xylitol <=> D-Xylose. Xylitol + NADP+ <=> D-Xylose + NADPH + H+ (R01431, EC 1.1.1.21). Catalysed by aldehyde reductase: 126011455, AKR1B10 (126011463), 126022021.
- D-Xylose => D-Xylonolactone. D-Xylose + NADP+ <=> D-Xylonolactone + NADPH + H+ (R01430, EC 1.1.1.179). Catalysed by dihydrodiol dehydrogenase / D-xylose 1-dehydrogenase (NADP): DHDH (126027225).
- D-Ribulose 5-phosphate <=> D-Xylulose 5-phosphate (R01529, EC 5.1.3.1). Catalysed by ribulose-phosphate 3-epimerase: RPE (126023796).
- D-Ribulose <=> D-Ribulose 5-phosphate. ATP + D-Ribulose <=> ADP + D-Ribulose 5-phosphate (R01526, EC 2.7.1.47). Catalysed by D-ribulokinase: FGGY (126010974).
- L-Arabitol <=> L-Arabinose. L-Arabitol + NAD+ <=> L-Arabinose + NADH + H+ (R01758, EC 1.1.1.21). Catalysed by aldehyde reductase: 126011455, AKR1B10, 126022021.
- L-Arabitol <=> L-Arabinose. L-Arabitol + NADP+ <=> L-Arabinose + NADPH + H+ (R01759, EC 1.1.1.21). Catalysed by aldehyde reductase: 126011455, AKR1B10, 126022021.
- D-Ribitol 5-phosphate <=> CDP-ribitol. CTP + D-Ribitol 5-phosphate <=> Diphosphate + CDP-ribitol (R02921, EC 2.7.7.40). Catalysed by D-ribitol-5-phosphate cytidylyltransferase: CRPPA (126025989).

Modules complete in this genome
- Ascorbate biosynthesis, animals, glucose-1P => ascorbate (M00129)
- Glucuronate pathway (uronate pathway) (M00014)
